One subsystem of KBase model GCF_000283555.1, a genome-scale metabolic model of Candidatus Arthromitus sp. SFB-rat-Yit: 3 reactions and 4 genes.
The model file names no subsystems; reactions are grouped by the subsystem or pathway that their identifiers have in BiGG, VMH, KEGG or MetaCyc, so a group may be only a fragment of its pathway.

1. ATP:D-fructose-1-phosphate 6-phosphotransferase, EC 2.7.1.56
   ATP + D-fructose-1-phosphate <-> ADP + H+ + D-fructose-1,6-bisphosphate  (cytosol)
   Genes: RATSFB_RS03000
   KEGG R02071

2. D-Fructose 1-phosphate D-glyceraldehyde-3-phosphate-lyase, EC 4.1.2.13
   D-fructose-1-phosphate <-> Glycerone-phosphate + D-Glyceraldehyde  (cytosol)
   Genes: RATSFB_RS06100
   KEGG R02568

3. GDP:D-mannose-1-phosphate guanylyltransferase, EC 2.7.7.22
   GDP + D-Mannose1-phosphate <-> Phosphate + GDP-mannose  (cytosol)
   Genes: RATSFB_RS01440 and RATSFB_RS00355
   KEGG R00883

Genes: RATSFB_RS03000, RATSFB_RS06100, RATSFB_RS01440, RATSFB_RS00355

Subsystem: Fructose and mannose metabolism